DTDP-L-rhamnose biosynthesis in Jiella pacifica

Class: Carbohydrate biosynthesis. Proteins placed by automatic annotation (unreviewed entries).

Member: dTDP-4-dehydrorhamnose 3,5-epimerase (EC 5.1.3.13). Genes: rfbC (GTK09_14390, A0A6N9T4V6), rfbC (GTK09_20870, A0A6N9T6D5)
  dTDP-4-dehydro-6-deoxy-alpha-D-glucose = dTDP-4-dehydro-beta-L-rhamnose [RHEA:16969]
Member: dTDP-4-dehydrorhamnose reductase (EC 1.1.1.133). Genes: rfbD (GTK09_14380, A0A6N9T2U5)
  dTDP-beta-L-rhamnose + NADP(+) = dTDP-4-dehydro-beta-L-rhamnose + NADPH + H(+) [RHEA:21796]
